superpathway of geranylgeranyl diphosphate biosynthesis II (via MEP)

Organism: Brassica oleracea var. capitata
Source: Boleracea_capitataCyc enzyme list, placed on PMN pathways by enzyme name (computationally predicted pathway/genome database)

Identifier: PWY-5121
Synonyms: GGPP biosynthesis II (plastidic)
Pathway class: Diterpenoid Biosynthesis; Geranylgeranyl Diphosphate Biosynthesis
Sub-pathways: geranylgeranyl diphosphate biosynthesis; trans, trans-farnesyl diphosphate biosynthesis; methylerythritol phosphate pathway I
Evidence in the reference record: computational

Summary (from the reference record of this pathway):
Geranylgeranyl diphosphate (also known as geranylgeranyl pyrophosphate, or GGPP) is a crucial compound involved in the biosynthesis of a number of classes of metabolites and geranylgeranyl diphosphate is also used in posttranslational modifications of proteins (geranylgeranylation) which is important for membrane adhesion as well as the function of some proteins [PMID 11500541, 16183844]. In Arabidopsis, GGPP can be made in the cytosol, via mevalonate (shown in superpathway of geranylgeranyldiphosphate biosynthesis I (via mevalonate)) or in the plastid, via MEP, (depicted in this pathway). The GGPP made in these different locations has different fates. In plants, cytosolic GGPP is mainly used in the geranylgeranylation of proteins [PMID 12427975]. The GGPP synthesized in the plastids is an intermediate in the biosynthesis of essentail compounds such as chlorophylls, carotenoids, tocopherols, plastoquinones, and gibberellins [PMID 12427975], as well as a variety of secondary metabolites. GGPP may be synthesized from (2E,6E)-farnesyl diphosphate either by dedicated enzymes, such as the farnesyltranstransferase of Saccharomyces cerevisiae S288C, or by the action of polyprenyl transferases such as the solanesyl diphosphate synthase from Rhodobacter capsulatus or octaprenyl diphosphate synthase from Escherichia coli K12. It should be noted that the building blocks for (2E,6E)-farnesyl diphosphate are synthesized in different organisms by different pathways. While most eukaryotes and some bacteria use the mevalonate pathway I, most bacteria, as well as green algae utilize the methylerythritol phosphate pathway I (as described in the two superpathways superpathway of geranylgeranyldiphosphate biosynthesis I (via mevalonate) and superpathway of geranylgeranyl diphosphate biosynthesis II (via MEP)).

Reactions in order:
[trans, trans-farnesyl diphosphate biosynthesis]
1. prenyl diphosphate <=> 3-methylbut-3-en-1-yl diphosphate (EC 5.3.3.2; IPPISOM-RXN)
   enzyme: isopentenyl-diphosphate Delta-isomerase, encoded by Bol034402, Bol033107, Bol021491
2. prenyl diphosphate + 3-methylbut-3-en-1-yl diphosphate => geranyl diphosphate + diphosphate (EC 2.5.1.1; GPPSYN-RXN)
   enzyme: geranyl diphosphate synthase, encoded by Bol037851, Bol045796, Bol027375, Bol025714, Bol005099, Bol014868, Bol007930, Bol036967, Bol028967
3. geranyl diphosphate + 3-methylbut-3-en-1-yl diphosphate => (2E,6E)-farnesyl diphosphate + diphosphate (EC 2.5.1.10; FPPSYN-RXN)
   enzyme: farnesyl diphosphate synthase, encoded by Bol045796, Bol025714, Bol005099, Bol014868, Bol007930, Bol028967
   follows step 1
[geranylgeranyl diphosphate biosynthesis]
4. (2E,6E)-farnesyl diphosphate + 3-methylbut-3-en-1-yl diphosphate => geranylgeranyl diphosphate + diphosphate (EC 2.5.1.29; FARNESYLTRANSTRANSFERASE-RXN)
   enzyme: geranylgeranyl diphosphate synthase, encoded by Bol045796, Bol025714, Bol038277, Bol005099, Bol027478, Bol028967
[methylerythritol phosphate pathway I]
5. H+ + pyruvate + D-glyceraldehyde 3-phosphate => 1-deoxy-D-xylulose 5-phosphate + CO2 (EC 2.2.1.7; DXS-RXN)
   enzyme: 1-deoxy-D-xylulose-5-phosphate synthase, encoded by Bol026609, Bol043580, Bol005061, Bol005062
6. 1-deoxy-D-xylulose 5-phosphate + NADPH + H+ => 2-C-methyl-D-erythritol 4-phosphate + NADP+ (EC 1.1.1.267; DXPREDISOM-RXN)
   enzyme: 1-deoxy-D-xylulose 5-phosphate reductoisomerase, encoded by Bol019430
7. H+ + 2-C-methyl-D-erythritol 4-phosphate + CTP => 4-(cytidine 5'-diphospho)-2-C-methyl-D-erythritol + diphosphate (EC 2.7.7.60; 2.7.7.60-RXN)
   enzyme: 2-C-methyl-D-erythritol 4-phosphate cytidylyltransferase, encoded by Bol015155
8. 4-(cytidine 5'-diphospho)-2-C-methyl-D-erythritol + ATP => H+ + 2-phospho-4-(cytidine 5'-diphospho)-2-C-methyl-D-erythritol + ADP (EC 2.7.1.148; 2.7.1.148-RXN)
   enzyme: 4-(cytidine 5'-diphospho)-2-C-methyl-D-erythritol kinase, encoded by Bol027780
9. 2-phospho-4-(cytidine 5'-diphospho)-2-C-methyl-D-erythritol => 2-C-methyl-D-erythritol-2,4-cyclodiphosphate + CMP (EC 4.6.1.12; RXN0-302)
   enzyme: 2-C-methyl-D-erythritol 2,4-cyclodiphosphate synthase, encoded by Bol014482
10. 2-C-methyl-D-erythritol-2,4-cyclodiphosphate + a reduced flavodoxin => (E)-4-hydroxy-3-methylbut-2-en-1-yl diphosphate + an oxidized flavodoxin + H2O + H+ (EC 1.17.7.3; RXN-15878)
   no enzyme is linked to this step in the database
11. (E)-4-hydroxy-3-methylbut-2-en-1-yl diphosphate + 2 reduced ferredoxin [iron-sulfur] cluster + 2 H+ => 3-methylbut-3-en-1-yl diphosphate + 2 oxidized ferredoxin [iron-sulfur] cluster + H2O (EC 1.17.7.4; ISPH2-RXN)
   enzyme: isopentenyl-diphosphate:NAD(P)+ oxidoreductase, encoded by Bol013657
12. (E)-4-hydroxy-3-methylbut-2-en-1-yl diphosphate + 2 reduced ferredoxin [iron-sulfur] cluster + 2 H+ => prenyl diphosphate + 2 oxidized ferredoxin [iron-sulfur] cluster + H2O (EC 1.17.7.4; RXN0-884)
   enzyme: dimethylallyl-diphosphate:NAD(P)+ oxidoreductase, encoded by Bol013657
   follows step 10

Genes (23): Bol034402, Bol033107, Bol021491, Bol037851, Bol045796, Bol027375, Bol025714, Bol005099, Bol014868, Bol007930, Bol036967, Bol028967, Bol038277, Bol027478, Bol026609, Bol043580, Bol005061, Bol005062, Bol019430, Bol015155, Bol027780, Bol014482, Bol013657
